Organism: Methanohalophilus mahii DSM 5219. Proteins placed by automatic annotation (unreviewed entries).

Other members. Genes: Mmah_0123 (D5E908)

Pathway: protein glycosylation (protein modification) in Methanohalophilus mahii DSM 5219.
